RNA processing > mRNA silencing > transacting siRNA pathway > endoribonuclease (DCL4)
Sorghum bicolor, MapMan bin assignment (PLAZA 5.0)

Identifier: 16.9.1.3
Parent bin: RNA processing > mRNA silencing > transacting siRNA pathway

Genes assigned to this bin (1):
- LOC8064459 (endoribonuclease Dicer homolog 4)
